# External stimuli response > toxic compounds > heavy metal > metallothionein

Organism: Lactuca sativa
Source: MapMan bin assignment (PLAZA 5.0)

Genes assigned to this bin (5):
- Lsat_1_v5_gn_9_23460
- Lsat_1_v5_gn_5_170701
- Lsat_1_v5_gn_8_73001
- Lsat_1_v5_gn_7_83340
- Lsat_1_v5_gn_5_170741

Identifier: 26.7.1.1
Parent bin: External stimuli response > toxic compounds > heavy metal
